Organism: Mus musculus (translated from human by orthology)
Evidence: text mining, prediction, high-throughput screens or automatic expansion of pathway diagrams; not curated as such by hand

Text-mined or predicted regulation:
Nrf1 (Nuclear respiratory factor 1) induces transcription of [this gene product] [ExTRI; PMID 19674972]
Transcription factors without a cited paper, each regulates transcription of [this gene product]: Egr1 [PAZAR, DoRothEA confidence D]; Fos [JASPAR, PAZAR, DoRothEA confidence C]; Suz12 [ENCODE-proximal]

Target: Hpcal4
Identifier: Q8BGZ1
Protein name: Hippocalcin-like protein 4